A KEGG organism pathway
Organism: Endozoicomonas montiporae (Prokaryotes > Bacteria > other Gammaproteobacteria > Endozoicomonas)
The steps and any description are KEGG's general ones. This genome's genes are matched to them by orthology.

## Reactions
* Androstenedione => Androsta-1,4-diene-3,17-dione. Androstenedione + Acceptor <=> Androsta-1,4-diene-3,17-dione + Reduced acceptor (R09884, EC 1.3.99.4). Catalysed by 3-oxosteroid 1-dehydrogenase: tesH (EZMO1_1330).
* Androsta-1,4-diene-3,17-dione => 9alpha-Hydroxyandrosta-1,4-diene-3,17-dione. Androsta-1,4-diene-3,17-dione + 2 Reduced ferredoxin + 2 H+ + Oxygen <=> 9alpha-Hydroxyandrosta-1,4-diene-3,17-dione + 2 Oxidized ferredoxin + H2O (R09860, EC 1.14.15.30). Catalysed by 3-ketosteroid 9alpha-monooxygenase subunit B: kshB (EZMO1_1334).
* 3-Hydroxy-9,10-secoandrosta-1,3,5(10)-triene-9,17-dione => 3,4-Dihydroxy-9,10-secoandrosta-1,3,5(10)-triene-9,17-dione. 3-Hydroxy-9,10-secoandrosta-1,3,5(10)-triene-9,17-dione + Reduced FMN + Oxygen <=> 3,4-Dihydroxy-9,10-secoandrosta-1,3,5(10)-triene-9,17-dione + FMN + H2O (R09819, EC 1.14.14.12). Catalysed by 3-hydroxy-9,10-secoandrosta-1,3,5(10)-triene-9,17-dione monooxygenase: tesAA (EZMO1_1273).
* 3,4-Dihydroxy-9,10-secoandrosta-1,3,5(10)-triene-9,17-dione => 3-Hydroxy-5,9,17-trioxo-4,5:9,10-disecoandrosta-1(10),2-dien-4-oate. 3,4-Dihydroxy-9,10-secoandrosta-1,3,5(10)-triene-9,17-dione + Oxygen <=> 3-Hydroxy-5,9,17-trioxo-4,5:9,10-disecoandrosta-1(10),2-dien-4-oate (R04597, EC 1.13.11.25). Catalysed by 3,4-dihydroxy-9,10-secoandrosta-1,3,5(10)-triene-9,17-dione 4,5-dioxygenase: tesB (EZMO1_1285).
* 3-Hydroxy-5,9,17-trioxo-4,5:9,10-disecoandrosta-1(10),2-dien-4-oate => 3-[(3aS,4S,7aS)-7a-Methyl-1,5-dioxo-octahydro-1H-inden-4-yl]propanoate. 3-Hydroxy-5,9,17-trioxo-4,5:9,10-disecoandrosta-1(10),2-dien-4-oate + H2O <=> 3-[(3aS,4S,7aS)-7a-Methyl-1,5-dioxo-octahydro-1H-inden-4-yl]propanoate + (2Z,4Z)-2-Hydroxyhexa-2,4-dienoate (R09883, EC 3.7.1.17). Catalysed by 4,5:9,10-diseco-3-hydroxy-5,9,17-trioxoandrosta-1(10),2-diene-4-oate hydrolase: tesD (EZMO1_1316).
* 3-[(3aS,4S,7aS)-7a-Methyl-1,5-dioxo-octahydro-1H-inden-4-yl]propanoate => 3-[(3aS,4S,7aS)-7a-Methyl-1,5-dioxo-octahydro-1H-inden-4-yl]propanoyl-CoA. ATP + 3-[(3aS,4S,7aS)-7a-Methyl-1,5-dioxo-octahydro-1H-inden-4-yl]propanoate + CoA <=> AMP + Diphosphate + 3-[(3aS,4S,7aS)-7a-Methyl-1,5-dioxo-octahydro-1H-inden-4-yl]propanoyl-CoA (R10769, EC 6.2.1.41). Catalysed by HIP---CoA ligase: EZMO1_1276.
* 3-[(3aS,4S,7aS)-7a-Methyl-1,5-dioxo-octahydro-1H-inden-4-yl]propanoyl-CoA <=> 3-[(3aS,4S,5R,7aS)-5-Hydroxy-7a-methyl-1-oxooctahydro-1H-inden-4-yl]propanoyl-CoA (R13475, EC 1.1.-.-). Catalysed by hydroxylacyl dehydrogenase: fabG2 (EZMO1_1302).
* 3-[(3aS,4S,5R,7aS)-5-Hydroxy-7a-methyl-1-oxooctahydro-1H-inden-4-yl]propanoyl-CoA => (2E)-3-[(3aS,4S,5R,7aS)-5-Hydroxy-7a-methyl-1-oxooctahydro-1H-inden-4-yl]prop-2-enoyl-CoA. 3-[(3aS,4S,5R,7aS)-5-Hydroxy-7a-methyl-1-oxooctahydro-1H-inden-4-yl]propanoyl-CoA + Acceptor <=> (2E)-3-[(3aS,4S,5R,7aS)-5-Hydroxy-7a-methyl-1-oxooctahydro-1H-inden-4-yl]prop-2-enoyl-CoA + Reduced acceptor (R13476, EC 1.3.99.-). Catalysed by 5OH-HIP-CoA dehydrogenase: EZMO1_1300.
* (2E)-3-[(3aS,4S,5R,7aS)-5-Hydroxy-7a-methyl-1-oxooctahydro-1H-inden-4-yl]prop-2-enoyl-CoA => 3-[(3aS,4S,5R,7aS)-5-Hydroxy-7a-methyl-1-oxooctahydro-1H-inden-4-yl]-3-hydroxypropanoyl-CoA. (2E)-3-[(3aS,4S,5R,7aS)-5-Hydroxy-7a-methyl-1-oxooctahydro-1H-inden-4-yl]prop-2-enoyl-CoA + H2O <=> 3-[(3aS,4S,5R,7aS)-5-Hydroxy-7a-methyl-1-oxooctahydro-1H-inden-4-yl]-3-hydroxypropanoyl-CoA (R13477, EC 4.2.1.-). Catalysed by enoyl-CoA hydratase: EZMO1_1303.
* 3-[(3aS,4S,5R,7aS)-5-Hydroxy-7a-methyl-1-oxooctahydro-1H-inden-4-yl]-3-oxopropanoyl-CoA => Acetyl-CoA + (3aS,4S,5R,7aS)-5-Hydroxy-7a-methyl-1-oxooctahydro-1H-indene-4-carboxyl-CoA. 3-[(3aS,4S,5R,7aS)-5-Hydroxy-7a-methyl-1-oxooctahydro-1H-inden-4-yl]-3-oxopropanoyl-CoA + CoA <=> (3aS,4S,5R,7aS)-5-Hydroxy-7a-methyl-1-oxooctahydro-1H-indene-4-carboxyl-CoA + Acetyl-CoA (R13479, EC 2.3.1.16). Catalysed by acetyl-CoA acyltransferase: fadA (EZMO1_1293), EZMO1_1304, fadI (EZMO1_2656).
* (3aS,4S,5R,7aS)-5-Hydroxy-7a-methyl-1-oxooctahydro-1H-indene-4-carboxyl-CoA <=> (7aS)-7a-Methyl-1,5-dioxo-2,3,5,6,7,7a-hexahydro-1H-indene-4-carboxyl-CoA (R13480). Catalysed by hydroxylacyl dehydrogenase: fabG2; acyl-CoA dehydrogenase: npd1 (EZMO1_1289).
* (7aS)-7a-Methyl-1,5-dioxo-2,3,5,6,7,7a-hexahydro-1H-indene-4-carboxyl-CoA => (3R)-2-(2-carboxyethyl)-3-methyl-6-oxocyclohex-1-ene-1-carboxyl-CoA. (7aS)-7a-Methyl-1,5-dioxo-2,3,5,6,7,7a-hexahydro-1H-indene-4-carboxyl-CoA + H2O <=> (3R)-2-(2-carboxyethyl)-3-methyl-6-oxocyclohex-1-ene-1-carboxyl-CoA (R13481, EC 4.1.-.-). Catalysed by HIEC-CoA hydrolase: caiD (EZMO1_1290).
* (3R)-2-(2-carboxyethyl)-3-methyl-6-oxocyclohex-1-ene-1-carboxyl-CoA => 9-Carboxy-6-methyl-3,7-dioxononanoyl-CoA. (3R)-2-(2-carboxyethyl)-3-methyl-6-oxocyclohex-1-ene-1-carboxyl-CoA + H2O <=> 9-Carboxy-6-methyl-3,7-dioxononanoyl-CoA (R13482, EC 4.1.-.-). Catalysed by COCHEA-CoA hydrolase alpha subunit: atoD (EZMO1_1286); COCHEA-CoA hydrolase beta subunit: atoA (EZMO1_1287).
* 9-Carboxy-6-methyl-3,7-dioxononanoyl-CoA => Acetyl-CoA + 7-Carboxy-4-methyl-5-oxoheptanoyl-CoA. 9-Carboxy-6-methyl-3,7-dioxononanoyl-CoA + CoA <=> 7-Carboxy-4-methyl-5-oxoheptanoyl-CoA + Acetyl-CoA (R13483, EC 2.3.1.16). Catalysed by acetyl-CoA acyltransferase: fadA, EZMO1_1304, fadI.
* (2E)-7-Carboxy-4-methyl-5-oxohept-2-enoyl-CoA => 7-Carboxy-3-hydroxy-4-methyl-5-oxoheptanoyl-CoA. (2E)-7-Carboxy-4-methyl-5-oxohept-2-enoyl-CoA + H2O <=> 7-Carboxy-3-hydroxy-4-methyl-5-oxoheptanoyl-CoA (R13485, EC 4.2.1.-). Catalysed by enoyl-CoA hydratase: paaF (EZMO1_1288).
* Testosterone => Androstenedione. Testosterone + NAD+ <=> Androstenedione + NADH + H+ (R01836, EC 1.1.1.51). Catalysed by 3(or 17)beta-hydroxysteroid dehydrogenase: hsd (EZMO1_1333).
* Testosterone => Androstenedione. Testosterone + NADP+ <=> Androstenedione + NADPH + H+ (R01838, EC 1.1.1.51). Catalysed by 3(or 17)beta-hydroxysteroid dehydrogenase: hsd.
* 2-Hydroxy-cis-hex-2,4-dienoate => 4-Hydroxy-2-oxohexanoic acid. 2-Hydroxy-cis-hex-2,4-dienoate + H2O <=> 4-Hydroxy-2-oxohexanoic acid (R05864, EC 4.2.1.132). Catalysed by 2-oxopent-4-enoate/cis-2-oxohex-4-enoate hydratase: tesE (EZMO1_1317).
* 4-Hydroxy-2-oxohexanoic acid => Pyruvate + Propanal. Propanal + Pyruvate <=> 4-Hydroxy-2-oxohexanoic acid (R05298, EC 4.1.3.43). Catalysed by 4-hydroxy-2-oxovalerate/4-hydroxy-2-oxohexanoate aldolase: tesG (EZMO1_1319).
* Propanal <=> Propanoyl-CoA. Propanal + NAD+ + CoA <=> Propanoyl-CoA + NADH + H+ (R09097, EC 1.2.1.87). Catalysed by acetaldehyde/propanal dehydrogenase: tesF (EZMO1_1318).
* Cholesterol => Cholest-4-en-3-one. Cholesterol + NAD+ <=> Cholest-4-en-3-one + NADH + H+ (R09920, EC 1.1.1.145, 5.3.3.1). Catalysed by 3beta-hydroxy-Delta5-steroid dehydrogenase / steroid Delta-isomerase: nsdHL (EZMO1_1200).
* Epiandrosterone => 5alpha-Androstane-3,17-dione. Epiandrosterone + NAD+ <=> 5alpha-Androstane-3,17-dione + NADH + H+ (R09956, EC 1.1.1.51). Catalysed by 3(or 17)beta-hydroxysteroid dehydrogenase: hsd.
* 5alpha-Androstane-3,17-dione => Androstenedione. 5alpha-Androstane-3,17-dione + Acceptor <=> Androstenedione + Reduced acceptor (R01834, EC 1.3.99.5). Catalysed by 3-oxo-5alpha-steroid 4-dehydrogenase: tesI (EZMO1_1275).
* Dehydroepiandrosterone => 5-Androstene-3,17-dione. Dehydroepiandrosterone + NAD+ <=> 5-Androstene-3,17-dione + NADH + H+ (R09957, EC 1.1.1.51). Catalysed by 3(or 17)beta-hydroxysteroid dehydrogenase: hsd.
* 5-Androstene-3,17-dione <=> Androstenedione (R09955, EC 5.3.3.1). Catalysed by steroid Delta-isomerase: sdiS (EZMO1_1305).
* 3,24-Dioxocholest-4-en-26-oyl-CoA => Propanoyl-CoA + 3-Oxochol-4-en-24-oyl-CoA. 3,24-Dioxocholest-4-en-26-oyl-CoA + CoA <=> 3-Oxochol-4-en-24-oyl-CoA + Propanoyl-CoA (R13467, EC 2.3.1.16). Catalysed by acetyl-CoA acyltransferase: fadA, EZMO1_1304, fadI.
* 3,22-Dioxochol-4-en-24-oyl-CoA => Acetyl-CoA + 3-Oxopregnene-20-carboxyl-CoA. 3,22-Dioxochol-4-en-24-oyl-CoA + CoA <=> 3-Oxopregnene-20-carboxyl-CoA + Acetyl-CoA (R13471, EC 2.3.1.16). Catalysed by acetyl-CoA acyltransferase: fadA, EZMO1_1304, fadI.

This pathway is Steroid degradation - Endozoicomonas montiporae.
KEGG pathway emp00984
Class: Metabolism > Xenobiotics biodegradation and metabolism
